Chlorocyclohexane and chlorobenzene degradation in Oncorhynchus tshawytscha
Subsystem of 74940 (GEMsforTrophicLevels), a genome-scale metabolic model of Oncorhynchus tshawytscha. It holds 6 reactions.

1. Chloroacetic acid halidohydrolase (R05287), EC 3.8.1.2, 3.8.1.3
   chloroacetic acid + H2O ⇌ glycolate + hydrochloride  (cytosol)

2. 3-oxoadipate:NAD(P)+ oxidoreductase (R06848), EC 1.3.1.32
   2 H+ + 2 NADH + 2,5-Dichloro-4-oxohex-2-enedioate ⇌ hydrochloride + 2 NAD+ + 2-Chloro-3-oxoadipate  (cytosol)

3. 2,4-dichloro-3-oxoadipate:NAD+ oxidoreductase (R09137), EC 1.3.1.32
   2 H+ + 2 NADH + 2,3,5-Trichloromaleylacetate ⇌ hydrochloride + 2 NAD+ + 2,4-Dichloro-3-oxoadipate  (cytosol)

4. 2,4-dichloro-3-oxoadipate:NADP+ oxidoreductase (R09138), EC 1.3.1.32
   2 H+ + 2 NADPH + 2,3,5-Trichloromaleylacetate ⇌ hydrochloride + 2 NADP+ + 2,4-Dichloro-3-oxoadipate  (cytosol)

5. rxn06904 (R05355), EC 1.3.1.32
   NADH + 2-Chloromaleylacetate ⇌ chloride + NAD+ + 2-Maleylacetate  (cytosol)

6. 2,3,5,6-tetrachlorohydroquinone:NAD+ oxidoreductase (R11585), EC 1.1.1.404
   NAD+ + Tetrachlorohydroquinone ⇌ H+ + NADH + Chloranil  (cytosol)